Gemmobacter-aquarius (paromita98/RECONSTRUCTION-OF-GENOME-SCALE-METABOLIC-MODEL): L-histidine degradation III
Organism: Paragemmobacter aquarius
5 reactions and 5 genes.

1. L-histidine ammonia-lyase (urocanate-forming) (rxn00867_c0), EC 4.3.1.3
   L-Histidine => NH3 + Urocanate  (cytosol)
   Genes: NZ_CP028918_1_2036855_2038330

2. 4,5-Dihydro-4-oxo-5-imidazolepropanoate hydro-lyase (rxn02085_c0), EC 4.2.1.49
   H2O + Urocanate => H+ + 4-Imidazolone-5-propanoate  (cytosol)
   Genes: NZ_CP028918_1_2038384_2040060

3. 4-imidazolone-5-propanoate amidohydrolase (rxn01642_c0), EC 3.5.2.7
   H2O + H+ + 4-Imidazolone-5-propanoate => N-Formimino-L-glutamate  (cytosol)
   Genes: NZ_CP028918_1_2035714_2036838

4. 5-Formiminotetrahydrofolate ammonia-lyase (cyclizing) (rxn01654_c0), EC 4.3.1.4
   2 H+ + 5-Formiminotetrahydrofolate => NH3 + 5-10-Methenyltetrahydrofolate  (cytosol)

5. 5,10-Methenyltetrahydrofolate 5-hydrolase(decyclizing) (rxn01211_c0), EC 3.5.4.9
   H2O + 5-10-Methenyltetrahydrofolate <=> H+ + 10-Formyltetrahydrofolate  (cytosol)
   Genes: NZ_CP028918_1_683826_684647 or NZ_CP028918_1_684721_685593

Genes: NZ_CP028918_1_2036855_2038330, NZ_CP028918_1_683826_684647, NZ_CP028918_1_684721_685593, NZ_CP028918_1_2035714_2036838, NZ_CP028918_1_2038384_2040060